A pathway in Danio rerio.

How the pathway is wired:
- mpl {P} -> jak1
- jak1 -> jak1
- jak1 -> cdk9
- cdk9 -> grb2a
- stat1a {P} -> stat1a
- stat1a -> stat1a {P} (dashed line)
- stat3 {P} -> stat3 {P} (dashed line)
- il2rga -> JAK3
- JAK3 -> JAK3
- map2k2a -> mapk1 {P} (dashed line)
- stat5a -> stat5a {P} (dashed line)

Members (15): stat1a, stat5a, mapk3, grb2a, stat3, pik3r2, cdk9, mapk1, jak3, il2rga, map2k2a, pik3r1, jak1, mpl, map2k1

Pathway name: IL9 signaling
Danio rerio pathway, WikiPathways WP22
This pathway was inferred from Homo sapiens pathway WP22.gpml (WP22_r142069) with a 92.0% conversion rate.
Classified as: interleukin-9 signaling pathway; Interleukin mediated signaling pathway

IL-9 is a multifunctional cytokine, belonging to a family of cytokines. IL-9 was initially reported as a T cell growth factor in mice. It is now known to target multiple cell types. It plays an important role in the expansion and recruitment of mast cells in response to intestinal nematode infection or during autoimmune encephalomyelitis. It is also known to act on various cell types known to be involved in asthma including T cells, B cells, mast cells, eosinophils, neutrophils, and epithelial cells. IL-9 can promote the expression of TGF-beta in lipopolysaccharide-induced monocytes and macrophages. IL-9 is also known to play important roles in conditions including airway inflammation, EAE and parasitic infections. Mitogen-activated protein kinase pathway is activated transiently by IL-9, which in turn leads to the growth stimulation of hematopoietic cell lines. IL-9 signals through the heterodimeric receptor composed of a specific chain (IL-9R) and a gamma chain (IL2RG), which is shared between IL-2, IL-4, IL-7, IL15 and IL-21. The IL-9R and IL-2RG associates with JAK1 and JAK3 respectively. Receptor engagement results in JAK1- JAK3 cross phosphorylation and activation of the JAK proteins which leads to the activation of Signal transducer and activator of transcription (STAT-1, STAT-3 and STAT-5) and Insulin receptor substrate 1 and 2 (IRS1 and IRS2)/PI3K cascades. IL-9 stimulation also results in the activation of MEK/ERK signaling cascade.

Please access this pathway at NetSlim database.

If you use this pathway, please cite following paper:
Kandasamy, K., Mohan, S. S., Raju, R., Keerthikumar, S., Kumar, G. S. S., Venugopal, A. K., Telikicherla, D., Navarro, J. D., Mathivanan, S., Pecquet, C., Gollapudi, S. K., Tattikota, S. G., Mohan, S., Padhukasahasram, H., Subbannayya, Y., Goel, R., Jacob, H. K. C., Zhong, J., Sekhar, R., Nanjappa, V., Balakrishnan, L., Subbaiah, R., Ramachandra, Y. L., Rahiman, B. A., Prasad, T. S. K., Lin, J., Houtman, J. C. D., Desiderio, S., Renauld, J., Constantinescu, S. N., Ohara, O., Hirano, T., Kubo, M., Singh, S., Khatri, P., Draghici, S., Bader, G. D., Sander, C., Leonard, W. J. and Pandey, A. (2010). NetPath: A public resource of curated signal transduction pathways.  Genome Biology . 11:R3.

Diagram labels: LEGEND; mRNA; Protein; Enzyme complex; Protein-protein interaction; Leads to through unknown mechanism; Positive regulation of gene expression; Negative regulation of gene expression; Auto catalysis; Acetylation; Deacetylation; Phosphorylation; Dephosphorylation; Sumoylation; Desumoylation; Ubiquitination; Deubiquitination; Methylation; Demethylation; Palmitoylation; Proteolytic cleavage; Inhibition; Transport; Induced catalysis; Translocation; Plasma membrane; Cytoplasm; Extracellular; Endosome; Endoplasmic reticulum; Golgi apparatus; Mitochondrion; Nucleus
References:
- Kandasamy K et al. (2010) NetPath: a public resource of curated signal transduction pathways. Genome Biol. PMID 20067622